Fatty acid synthesis in Rhodopirellula baltica SH 1
Subsystem of EMBL GEMs Rhodopirellula baltica SH 1, a genome-scale metabolic model of Rhodopirellula baltica SH 1. It holds 3 reactions and 2 genes.
The model file names no subsystems; reactions are grouped by the subsystem or pathway that their identifiers have in BiGG, VMH, KEGG or MetaCyc, so a group may be only a fragment of its pathway.

1. B-ketoacyl synthetase (octadecanoate) (KAS13), EC 2.3.1.41
   Acetyl-CoA + 23 H+ + 8 Malonyl-CoA + 16 NADPH → 8 CO2 + 9 CoA + 7 H2O + 16 NADP+ + Octadecanoate (n-C18:0)  (cytosol)
   Genes: NP_863838.1 and NP_867155.2

2. B-ketoacyl synthetase (n-C18:1) (KAS17)
   Acetyl-CoA + 22 H+ + 8 Malonyl-CoA + 15 NADPH → 8 CO2 + 9 CoA + 7 H2O + 15 NADP+ + Octadecenoate (n-C18:1)  (cytosol)
   Genes: NP_863838.1 and NP_867155.2

3. B-ketoacyl synthetase (n-C16:1) (KAS7)
   Acetyl-CoA + 19 H+ + 7 Malonyl-CoA + 13 NADPH → 7 CO2 + 8 CoA + 6 H2O + Hexadecenoate (n-C16:1) + 13 NADP+  (cytosol)
   Genes: NP_863838.1 and NP_867155.2